Mureine biosynthesis in Thioclava nitratireducens 25B10 4

Genome GCF_001940525.2 (Alphaproteobacteria); 11 of 11 orthologous groups present.

- MurA, UDP-N-acetylglucosamine enolpyruvyl transferase (COG0766; EC 2.5.1.7): BMG03_RS04100 (WP_075775987.1, 422 aa)
- MurB, UDP-N-acetylmuramate dehydrogenase (COG0812; 1.3.1.98): BMG03_RS13925 (WP_075775603.1, 310 aa)
- MurC, UDP-N-acetylmuramate-alanine ligase (COG0773; EC 6.3.2.8): BMG03_RS13940 (WP_075775606.1, 469 aa)
- MurD, UDP-N-acetylmuramoylalanine-D-glutamate ligase (COG0771; EC 6.3.2.9): BMG03_RS08020 (WP_075774436.1, 465 aa)
- MurE, UDP-N-acetylmuramyl tripeptide synthase (COG0769; EC 6.3.2.13): BMG03_RS08000 (WP_075774432.1, 493 aa)
- MurF, UDP-N-acetylmuramyl pentapeptide synthase (COG0770; EC 6.3.2.10): BMG03_RS08005 (WP_075774433.1, 482 aa)
- Rfe, UDP-N-acetylmuramyl pentapeptide phosphotransferase/UDP-N-acetylglucosamine-1-phosphate transferase (COG0472; EC 2.7.8.13): BMG03_RS08010 (WP_075774434.1, 360 aa), BMG03_RS10295 (WP_075776503.1, 367 aa)
- MurG, UDP-N-acetylglucosamine:LPS N-acetylglucosamine transferase (COG0707; EC 2.4.1.227): BMG03_RS13945 (WP_075775607.1, 367 aa)
- MurI, Glutamate racemase (COG0796; EC 5.1.1.3): BMG03_RS03020 (WP_075775797.1, 270 aa)
- DdlA, D-alanine-D-alanine ligase (COG1181; EC 6.3.2.4): BMG03_RS13920 (WP_075775602.1, 304 aa)
- Alr, Alanine racemase (COG0787; EC 5.1.1.1): BMG03_RS11555 (WP_075774935.1, 349 aa)
